# Other types of O-glycan biosynthesis - Streptomyces endophytica
KEGG pathway seng00514
Organism: Streptomyces endophytica (Prokaryotes > Bacteria > Actinomycetota > Streptomyces)
Projected from a reference pathway through KEGG orthologs, so not all of it need apply to this organism.
Class: Metabolism > Glycan biosynthesis and metabolism

Reactions:
* Dolichyl phosphate D-mannose + [Protein]-L-serine <=> Dolichyl phosphate + G13027 (R07620, EC 2.4.1.109). Catalysed by dolichyl-phosphate-mannose-protein mannosyltransferase: OJ254_12520.
